Organism: Sphingobacterium nematocida. Proteins placed by automatic annotation (unreviewed entries).

Sub-pathway: AMP from ADP
Step 1 of 1: adenylate kinase (EC 2.7.4.3). Genes: adk (SAMN05660841_00937, A0A1T5BYX8)
  AMP + ATP = 2 ADP [RHEA:12973]

Sub-pathway: AMP from adenine
Step 1 of 1: adenine phosphoribosyltransferase (EC 2.4.2.7). Genes: apt (SAMN05660841_03395, A0A1T5FMZ2)
  AMP + diphosphate = 5-phospho-alpha-D-ribose 1-diphosphate + adenine [RHEA:16609]

Pathway: AMP biosynthesis via salvage pathway (purine metabolism) in Sphingobacterium nematocida.
